Fatty acid synthesis in Neisseria elongata subsp glycolytica ATCC 29315
Subsystem of AGORA2 Neisseria elongata subsp glycolytica ATCC 29315, a genome-scale metabolic model of Neisseria elongata subsp glycolytica ATCC 29315, version 2.01. It holds 103 reactions and 7 genes.
Reactions are grouped by the subsystem they have in other AGORA2 strains.

1. enoyl-[acyl-carrier-protein] reductase (NADH) (n-C10:0), EC 1.3.1.9
   H+ + NADH + trans-Dec-2-enoyl-[acyl-carrier protein] => Decanoyl-ACP (n-C10:0ACP) + NAD+  (cytoplasm)
   Genes: g.2182.peg.696
   MetaNetX MNXR68768

2. 3-oxoacyl-[acyl-carrier-protein] synthase (n-C12:0), EC 2.3.1.41
   Decanoyl-ACP (n-C10:0ACP) + H+ + Malonyl-[acyl-carrier protein] => 3-Oxododecanoyl-[acyl-carrier protein] + acyl carrier protein + CO2  (cytoplasm)
   Genes: (g.2182.peg.1567 and g.2182.peg.979) or g.2182.peg.801
   MetaNetX MNXR81381

3. 3-oxoacyl-[acyl-carrier-protein] reductase (n-C12:0), EC 1.1.1.100
   3-Oxododecanoyl-[acyl-carrier protein] + H+ + NADPH <=> (R)-3-Hydroxydodecanoyl-[acyl-carrier protein] + NADP+  (cytoplasm)
   Genes: g.2182.peg.1398
   MetaNetX MNXR68184

4. Fatty-acyl-ACP synthase (n-C14:0ACP), reversed
   acyl carrier protein + CO2 + H2O + Myristoyl-ACP (n-C14:0ACP) + 2 NADP+ => Dodecanoyl-ACP (n-C12:0ACP) + 3 H+ + Malonyl-[acyl-carrier protein] + 2 NADPH  (cytoplasm)
   MetaNetX MNXR55397

5. 3-oxoacyl-[acyl-carrier-protein] synthase (n-C14:0), EC 2.3.1.41
   Dodecanoyl-ACP (n-C12:0ACP) + H+ + Malonyl-[acyl-carrier protein] => 3-Oxotetradecanoyl-[acyl-carrier protein] + acyl carrier protein + CO2  (cytoplasm)
   Genes: (g.2182.peg.1567 and g.2182.peg.979) or g.2182.peg.801
   MetaNetX MNXR81382

6. 3-oxoacyl-[acyl-carrier-protein] reductase (n-C14:0), EC 1.1.1.100
   3-Oxotetradecanoyl-[acyl-carrier protein] + H+ + NADPH <=> (R)-3-Hydroxytetradecanoyl-[acyl-carrier protein] + NADP+  (cytoplasm)
   Genes: g.2182.peg.1398
   MetaNetX MNXR68185

7. 3-oxoacyl-[acyl-carrier-protein] synthase (n-C10:0), EC 2.3.1.41
   H+ + Malonyl-[acyl-carrier protein] + Octanoyl-ACP (n-C8:0ACP) => 3-Oxodecanoyl-[acyl-carrier protein] + acyl carrier protein + CO2  (cytoplasm)
   Genes: (g.2182.peg.979 and g.2182.peg.1567) or g.2182.peg.801
   MetaNetX MNXR81380

8. 3-oxoacyl-[acyl-carrier-protein] reductase (n-C10:0), EC 1.1.1.100
   3-Oxodecanoyl-[acyl-carrier protein] + H+ + NADPH <=> (R)-3-Hydroxydecanoyl-[acyl-carrier protein] + NADP+  (cytoplasm)
   Genes: g.2182.peg.1398
   MetaNetX MNXR68183

9. 10-methyl-undecanoyl-ACPmalonyl-[acyl-carrier-protein] C-acyltransferase (decarboxylating), EC 2.3.1.41
   10-methyl-undecanoyl-ACP + H+ + Malonyl-[acyl-carrier protein] => 12-methyl-3-oxo-tridecanoyl-ACP + acyl carrier protein + CO2  (cytoplasm)
   Genes: g.2182.peg.1567 and g.2182.peg.979
   MetaNetX MNXR47572

10. 12-methyl-3-oxo-tridecanoyl-ACPNADP+ oxidoreductase, EC 1.1.1.100
   12-methyl-3-oxo-tridecanoyl-ACP + H+ + NADPH <=> 12-methyl-3-hydroxy-tridecanoyl-ACP + NADP+  (cytoplasm)
   Genes: g.2182.peg.1398
   MetaNetX MNXR27700

11. 10-methyl-dodecanoyl-ACPmalonyl-[acyl-carrier-protein] C-acyltransferase (decarboxylating), EC 2.3.1.41
   10-methyl-dodecanoyl-ACP + H+ + Malonyl-[acyl-carrier protein] => 12-methyl-3-oxo-tetra-decanoyl-ACP + acyl carrier protein + CO2  (cytoplasm)
   Genes: g.2182.peg.979 and g.2182.peg.1567
   MetaNetX MNXR47558

12. 12-methyl-3-oxo-tetra-decanoyl-ACPNADP+ oxidoreductase, EC 1.1.1.100
   12-methyl-3-oxo-tetra-decanoyl-ACP + H+ + NADPH <=> 12-methyl-3-hydroxy-tetra-decanoyl-ACP + NADP+  (cytoplasm)
   Genes: g.2182.peg.1398
   MetaNetX MNXR27650

13. 12-methyl-3-hydroxy-tetra-decanoyl-ACP hydro-lyase, EC 4.2.1.59
   12-methyl-3-hydroxy-tetra-decanoyl-ACP => 12-methyl-trans-tetra-dec-2-enoyl-ACP + H2O  (cytoplasm)
   MetaNetX MNXR27651

14. 12-methyl-trans-tetra-dec-2-enoyl-ACPNAD+ oxidoreductase (A-specific), EC 1.3.1.9
   12-methyl-trans-tetra-dec-2-enoyl-ACP + H+ + NADH => 12-methyl-tetra-decanoyl-ACP + NAD+  (cytoplasm)
   Genes: g.2182.peg.696
   MetaNetX MNXR27711

15. 12-methyl-tetra-decanoyl-ACPmalonyl-[acyl-carrier-protein] C-acyltransferase (decarboxylating), EC 2.3.1.41
   12-methyl-tetra-decanoyl-ACP + H+ + Malonyl-[acyl-carrier protein] => 14-methyl-3-oxo-hexa-decanoyl-ACP + acyl carrier protein + CO2  (cytoplasm)
   Genes: g.2182.peg.1567 and g.2182.peg.979
   MetaNetX MNXR47559

16. 14-methyl-3-oxo-hexa-decanoyl-ACPNADP+ oxidoreductase, EC 1.1.1.100
   14-methyl-3-oxo-hexa-decanoyl-ACP + H+ + NADPH <=> 14-methyl-3-hydroxy-hexa-decanoyl-ACP + NADP+  (cytoplasm)
   Genes: g.2182.peg.1398
   MetaNetX MNXR27654

17. 14-methyl-3-hydroxy-hexa-decanoyl-ACP hydro-lyase, EC 4.2.1.59
   14-methyl-3-hydroxy-hexa-decanoyl-ACP => 14-methyl-trans-hexa-dec-2-enoyl-ACP + H2O  (cytoplasm)
   MetaNetX MNXR27655

18. 14-methyl-trans-hexa-dec-2-enoyl-ACPNAD+ oxidoreductase (A-specific), EC 1.3.1.9
   14-methyl-trans-hexa-dec-2-enoyl-ACP + H+ + NADH => 14-methyl-hexa-decanoyl-ACP + NAD+  (cytoplasm)
   Genes: g.2182.peg.696
   MetaNetX MNXR27712

19. 11-methyl-dodecanoyl-ACPmalonyl-[acyl-carrier-protein] C-acyltransferase (decarboxylating), EC 2.3.1.41
   11-methyl-dodecanoyl-ACP + H+ + Malonyl-[acyl-carrier protein] => 13-methyl-3-oxo-tetra-decanoyl-ACP + acyl carrier protein + CO2  (cytoplasm)
   Genes: g.2182.peg.979 and g.2182.peg.1567
   MetaNetX MNXR47565

20. 13-methyl-3-oxo-tetra-decanoyl-ACPNADP+ oxidoreductase, EC 1.1.1.100
   13-methyl-3-oxo-tetra-decanoyl-ACP + H+ + NADPH <=> 13-methyl-3-hydroxy-tetra-decanoyl-ACP + NADP+  (cytoplasm)
   Genes: g.2182.peg.1398
   MetaNetX MNXR27675

21. 13-methyl-3-hydroxy-tetra-decanoyl-ACP hydro-lyase, EC 4.2.1.59
   13-methyl-3-hydroxy-tetra-decanoyl-ACP => 13-methyl-trans-tetra-dec-2-enoyl-ACP + H2O  (cytoplasm)
   MetaNetX MNXR27676

22. 13-methyl-trans-tetra-dec-2-enoyl-ACPNAD+ oxidoreductase (A-specific), EC 1.3.1.9
   13-methyl-trans-tetra-dec-2-enoyl-ACP + H+ + NADH => 13-methyl-tetra-decanoyl-ACP + NAD+  (cytoplasm)
   Genes: g.2182.peg.696
   MetaNetX MNXR27717

23. 13-methyl-tetra-decanoyl-ACPmalonyl-[acyl-carrier-protein] C-acyltransferase (decarboxylating), EC 2.3.1.41
   13-methyl-tetra-decanoyl-ACP + H+ + Malonyl-[acyl-carrier protein] => 15-methyl-3-oxo-hexa-decanoyl-ACP + acyl carrier protein + CO2  (cytoplasm)
   Genes: g.2182.peg.979 and g.2182.peg.1567
   MetaNetX MNXR47566

24. 15-methyl-3-oxo-hexa-decanoyl-ACPNADP+ oxidoreductase, EC 1.1.1.100
   15-methyl-3-oxo-hexa-decanoyl-ACP + H+ + NADPH <=> 15-methyl-3-hydroxy-hexa-decanoyl-ACP + NADP+  (cytoplasm)
   Genes: g.2182.peg.1398
   MetaNetX MNXR27679

25. 15-methyl-3-hydroxy-hexa-decanoyl-ACP hydro-lyase, EC 4.2.1.59
   15-methyl-3-hydroxy-hexa-decanoyl-ACP => 15-methyl-trans-hexa-dec-2-enoyl-ACP + H2O  (cytoplasm)
   MetaNetX MNXR27680

26. 15-methyl-trans-hexa-dec-2-enoyl-ACPNAD+ oxidoreductase (A-specific), EC 1.3.1.9
   15-methyl-trans-hexa-dec-2-enoyl-ACP + H+ + NADH => 15-methyl-hexa-decanoyl-ACP + NAD+  (cytoplasm)
   Genes: g.2182.peg.696
   MetaNetX MNXR27718

27. 12-methyl-tridecanoyl-ACPmalonyl-[acyl-carrier-protein] C-acyltransferase (decarboxylating), EC 2.3.1.41
   12-methyl-tridecanoyl-ACP + H+ + Malonyl-[acyl-carrier protein] => 14-methyl-3-oxo-pentadecanoyl-ACP + acyl carrier protein + CO2  (cytoplasm)
   Genes: g.2182.peg.979 and g.2182.peg.1567
   MetaNetX MNXR47573

28. 14-methyl-3-oxo-pentadecanoyl-ACPNADP+ oxidoreductase, EC 1.1.1.100
   14-methyl-3-oxo-pentadecanoyl-ACP + H+ + NADPH <=> 14-methyl-3-hydroxy-pentadecanoyl-ACP + NADP+  (cytoplasm)
   Genes: g.2182.peg.1398
   MetaNetX MNXR27704

29. 3-oxoacyl-[acyl-carrier-protein] synthase (n-C16:0), EC 2.3.1.41
   H+ + Malonyl-[acyl-carrier protein] + Myristoyl-ACP (n-C14:0ACP) => 3-Oxohexadecanoyl-[acyl-carrier protein] + acyl carrier protein + CO2  (cytoplasm)
   Genes: (g.2182.peg.979 and g.2182.peg.1567) or g.2182.peg.801
   MetaNetX MNXR81383

30. 3-oxoacyl-[acyl-carrier-protein] reductase (n-C16:0), EC 1.1.1.100
   3-Oxohexadecanoyl-[acyl-carrier protein] + H+ + NADPH <=> R-3-hydroxypalmitoyl-[acyl-carrier protein] + NADP+  (cytoplasm)
   Genes: g.2182.peg.1398
   MetaNetX MNXR68186

31. 3-oxoacyl-[acyl-carrier-protein] synthase (n-C18:0), EC 2.3.1.41
   H+ + Malonyl-[acyl-carrier protein] + Palmitoyl-ACP (n-C16:0ACP) => 3-Oxooctadecanoyl-[acyl-carrier protein] + acyl carrier protein + CO2  (cytoplasm)
   Genes: g.2182.peg.1567 and g.2182.peg.979
   MetaNetX MNXR79893

32. 3-oxoacyl-[acyl-carrier-protein] reductase (n-C18:0), EC 1.1.1.100
   3-Oxooctadecanoyl-[acyl-carrier protein] + H+ + NADPH <=> (R)-3-Hydroxyoctadecanoyl-[acyl-carrier protein] + NADP+  (cytoplasm)
   Genes: g.2182.peg.1398
   MetaNetX MNXR27735

33. 2-methylpropionyl-ACPmalonyl-[acyl-carrier-protein] C-acyltransferase (decarboxylating), EC 2.3.1.41
   2-methylpropionyl-ACP,isobutyryl-ACP + H+ + Malonyl-[acyl-carrier protein] => 4-methyl-3-oxo-pentanoyl-ACP + acyl carrier protein + CO2  (cytoplasm)
   Genes: g.2182.peg.979 and g.2182.peg.1567
   MetaNetX MNXR47568

34. 4-methyl-3-oxo-pentanoyl-ACPNADP+ oxidoreductase, EC 1.1.1.100
   4-methyl-3-oxo-pentanoyl-ACP + H+ + NADPH <=> 4-methyl-3-hydroxy-pentanoyl-ACP + NADP+  (cytoplasm)
   Genes: g.2182.peg.1398
   MetaNetX MNXR27684

35. 3-methylbutanoyl-ACPmalonyl-[acyl-carrier-protein] C-acyltransferase (decarboxylating), EC 2.3.1.41
   3-methylbutanoyl-ACP,isovaleryl-ACP + H+ + Malonyl-[acyl-carrier protein] => 5-methyl-3-oxo-hexanoyl-ACP + acyl carrier protein + CO2  (cytoplasm)
   Genes: g.2182.peg.1567 and g.2182.peg.979
   MetaNetX MNXR47561

36. 5-methyl-3-oxo-hexanoyl-ACPNADP+ oxidoreductase, EC 1.1.1.100
   5-methyl-3-oxo-hexanoyl-ACP + H+ + NADPH <=> 5-methyl-3-hydroxy-hexanoyl-ACP + NADP+  (cytoplasm)
   Genes: g.2182.peg.1398
   MetaNetX MNXR27659

37. 5-methyl-3-hydroxy-hexanoyl-ACP hydro-lyase, EC 4.2.1.59
   5-methyl-3-hydroxy-hexanoyl-ACP => 5-methyl-trans-hex-2-enoyl-ACP + H2O  (cytoplasm)
   MetaNetX MNXR27660

38. 5-methyl-trans-hex-2-enoyl-ACPNAD+ oxidoreductase (A-specific), EC 1.3.1.9
   5-methyl-trans-hex-2-enoyl-ACP + H+ + NADH => 5-methyl-hexanoyl-ACP + NAD+  (cytoplasm)
   Genes: g.2182.peg.696
   MetaNetX MNXR27713

39. 5-methyl-hexanoyl-ACPmalonyl-[acyl-carrier-protein] C-acyltransferase (decarboxylating), EC 2.3.1.41
   5-methyl-hexanoyl-ACP + H+ + Malonyl-[acyl-carrier protein] => 7-methyl-3-oxo-octanoyl-ACP + acyl carrier protein + CO2  (cytoplasm)
   Genes: g.2182.peg.979 and g.2182.peg.1567
   MetaNetX MNXR47562

40. 7-methyl-3-oxo-octanoyl-ACPNADP+ oxidoreductase, EC 1.1.1.100
   7-methyl-3-oxo-octanoyl-ACP + H+ + NADPH <=> 7-methyl-3-hydroxy-octanoyl-ACP + NADP+  (cytoplasm)
   Genes: g.2182.peg.1398
   MetaNetX MNXR27663

41. 7-methyl-3-hydroxy-octanoyl-ACP hydro-lyase, EC 4.2.1.59
   7-methyl-3-hydroxy-octanoyl-ACP => 7-methyl-trans-oct-2-enoyl-ACP + H2O  (cytoplasm)
   MetaNetX MNXR27664

42. 7-methyl-trans-oct-2-enoyl-ACPNAD+ oxidoreductase (A-specific), EC 1.3.1.9
   7-methyl-trans-oct-2-enoyl-ACP + H+ + NADH => 7-methyl-octanoyl-ACP + NAD+  (cytoplasm)
   Genes: g.2182.peg.696
   MetaNetX MNXR27714

43. 7-methyl-octanoyl-ACPmalonyl-[acyl-carrier-protein] C-acyltransferase (decarboxylating), EC 2.3.1.41
   7-methyl-octanoyl-ACP + H+ + Malonyl-[acyl-carrier protein] => 9-methyl-3-oxo-decanoyl-ACP + acyl carrier protein + CO2  (cytoplasm)
   Genes: g.2182.peg.979 and g.2182.peg.1567
   MetaNetX MNXR47563

44. 9-methyl-3-oxo-decanoyl-ACPNADP+ oxidoreductase, EC 1.1.1.100
   9-methyl-3-oxo-decanoyl-ACP + H+ + NADPH <=> 9-methyl-3-hydroxy-decanoyl-ACP + NADP+  (cytoplasm)
   Genes: g.2182.peg.1398
   MetaNetX MNXR27667

45. 9-methyl-3-hydroxy-decanoyl-ACP hydro-lyase, EC 4.2.1.59
   9-methyl-3-hydroxy-decanoyl-ACP => 9-methyl-trans-dec-2-enoyl-ACP + H2O  (cytoplasm)
   MetaNetX MNXR27668

46. 9-methyl-trans-dec-2-enoyl-ACPNAD+ oxidoreductase (A-specific), EC 1.3.1.9
   9-methyl-trans-dec-2-enoyl-ACP + H+ + NADH => 9-methyl-decanoyl-ACP + NAD+  (cytoplasm)
   Genes: g.2182.peg.696
   MetaNetX MNXR27715

47. 9-methyl-decanoyl-ACPmalonyl-[acyl-carrier-protein] C-acyltransferase (decarboxylating), EC 2.3.1.41
   9-methyl-decanoyl-ACP + H+ + Malonyl-[acyl-carrier protein] => 11-methyl-3-oxo-dodecanoyl-ACP + acyl carrier protein + CO2  (cytoplasm)
   Genes: g.2182.peg.1567 and g.2182.peg.979
   MetaNetX MNXR47564

48. 11-methyl-3-oxo-dodecanoyl-ACPNADP+ oxidoreductase, EC 1.1.1.100
   11-methyl-3-oxo-dodecanoyl-ACP + H+ + NADPH <=> 11-methyl-3-hydroxy-dodecanoyl-ACP + NADP+  (cytoplasm)
   Genes: g.2182.peg.1398
   MetaNetX MNXR27671

49. 11-methyl-3-hydroxy-dodecanoyl-ACP hydro-lyase, EC 4.2.1.59
   11-methyl-3-hydroxy-dodecanoyl-ACP => 11-methyl-trans-dodec-2-enoyl-ACP + H2O  (cytoplasm)
   MetaNetX MNXR27672

50. 11-methyl-trans-dodec-2-enoyl-ACPNAD+ oxidoreductase (A-specific), EC 1.3.1.9
   11-methyl-trans-dodec-2-enoyl-ACP + H+ + NADH => 11-methyl-dodecanoyl-ACP + NAD+  (cytoplasm)
   Genes: g.2182.peg.696
   MetaNetX MNXR27716

51. 4-methyl-3-oxo-hexanoyl-ACPmalonyl-[acyl-carrier-protein] C-acyltransferase (decarboxylating), EC 2.3.1.41
   2-methylbutanoyl-ACP,2-methylbutyryl-ACP + H+ + Malonyl-[acyl-carrier protein] => 4-methyl-3-oxo-hexanoyl-ACP + acyl carrier protein + CO2  (cytoplasm)
   Genes: g.2182.peg.1567 and g.2182.peg.979
   MetaNetX MNXR47554

52. 4-methyl-3-oxo-hexanoyl-ACPNADP+ oxidoreductase, EC 1.1.1.100
   4-methyl-3-oxo-hexanoyl-ACP + H+ + NADPH <=> 4-methyl-3-hydroxy-hexanoyl-ACP + NADP+  (cytoplasm)
   Genes: g.2182.peg.1398
   MetaNetX MNXR27634

53. 4-methyl-3-hydroxy-hexanoyl-ACP hydro-lyase, EC 4.2.1.59
   4-methyl-3-hydroxy-hexanoyl-ACP => 4-methyl-trans-hex-2-enoyl-ACP + H2O  (cytoplasm)
   MetaNetX MNXR27635

54. 4-methyl-trans-hex-2-enoyl-ACPNAD+ oxidoreductase (A-specific), EC 1.3.1.9
   4-methyl-trans-hex-2-enoyl-ACP + H+ + NADH => 4-methyl-hexanoyl-ACP + NAD+  (cytoplasm)
   Genes: g.2182.peg.696
   MetaNetX MNXR27707

55. 4-methyl-hexanoyl-ACPmalonyl-[acyl-carrier-protein] C-acyltransferase (decarboxylating), EC 2.3.1.41
   4-methyl-hexanoyl-ACP + H+ + Malonyl-[acyl-carrier protein] => 6-methyl-3-oxo-octanoyl-ACP + acyl carrier protein + CO2  (cytoplasm)
   Genes: g.2182.peg.1567 and g.2182.peg.979
   MetaNetX MNXR47555

56. 6-methyl-3-oxo-octanoyl-ACPNADP+ oxidoreductase, EC 1.1.1.100
   6-methyl-3-oxo-octanoyl-ACP + H+ + NADPH <=> 6-methyl-3-hydroxy-octanoyl-ACP + NADP+  (cytoplasm)
   Genes: g.2182.peg.1398
   MetaNetX MNXR27638

57. 6-methyl-3-hydroxy-octanoyl-ACP hydro-lyase, EC 4.2.1.59
   6-methyl-3-hydroxy-octanoyl-ACP => 6-methyl-trans-oct-2-enoyl-ACP + H2O  (cytoplasm)
   MetaNetX MNXR27639

58. 6-methyl-trans-oct-2-enoyl-ACPNAD+ oxidoreductase (A-specific), EC 1.3.1.9
   6-methyl-trans-oct-2-enoyl-ACP + H+ + NADH => 6-methyl-octanoyl-ACP + NAD+  (cytoplasm)
   Genes: g.2182.peg.696
   MetaNetX MNXR27708

59. 6-methyl-octanoyl-ACPmalonyl-[acyl-carrier-protein] C-acyltransferase (decarboxylating), EC 2.3.1.41
   6-methyl-octanoyl-ACP + H+ + Malonyl-[acyl-carrier protein] => 8-methyl-3-oxo-decanoyl-ACP + acyl carrier protein + CO2  (cytoplasm)
   Genes: g.2182.peg.979 and g.2182.peg.1567
   MetaNetX MNXR47556

60. 8-methyl-3-oxo-decanoyl-ACPNADP+ oxidoreductase, EC 1.1.1.100
   8-methyl-3-oxo-decanoyl-ACP + H+ + NADPH <=> 8-methyl-3-hydroxy-decanoyl-ACP + NADP+  (cytoplasm)
   Genes: g.2182.peg.1398
   MetaNetX MNXR27642

61. 8-methyl-3-hydroxy-decanoyl-ACP hydro-lyase, EC 4.2.1.59
   8-methyl-3-hydroxy-decanoyl-ACP => 8-methyl-trans-dec-2-enoyl-ACP + H2O  (cytoplasm)
   MetaNetX MNXR27643

62. 8-methyl-trans-dec-2-enoyl-ACPNAD+ oxidoreductase (A-specific), EC 1.3.1.9
   8-methyl-trans-dec-2-enoyl-ACP + H+ + NADH => 8-methyl-decanoyl-ACP + NAD+  (cytoplasm)
   Genes: g.2182.peg.696
   MetaNetX MNXR27709

63. 8-methyl-decanoyl-ACPmalonyl-[acyl-carrier-protein] C-acyltransferase (decarboxylating), EC 2.3.1.41
   8-methyl-decanoyl-ACP + H+ + Malonyl-[acyl-carrier protein] => 10-methyl-3-oxo-dodecanoyl-ACP + acyl carrier protein + CO2  (cytoplasm)
   Genes: g.2182.peg.979 and g.2182.peg.1567
   MetaNetX MNXR47557

64. 10-methyl-3-oxo-dodecanoyl-ACPNADP+ oxidoreductase, EC 1.1.1.100
   10-methyl-3-oxo-dodecanoyl-ACP + H+ + NADPH <=> 10-methyl-3-hydroxy-dodecanoyl-ACP + NADP+  (cytoplasm)
   Genes: g.2182.peg.1398
   MetaNetX MNXR27646

65. 10-methyl-3-hydroxy-dodecanoyl-ACP hydro-lyase, EC 4.2.1.59
   10-methyl-3-hydroxy-dodecanoyl-ACP => 10-methyl-trans-dodec-2-enoyl-ACP + H2O  (cytoplasm)
   MetaNetX MNXR27647

66. 10-methyl-trans-dodec-2-enoyl-ACPNAD+ oxidoreductase (A-specific), EC 1.3.1.9
   10-methyl-trans-dodec-2-enoyl-ACP + H+ + NADH => 10-methyl-dodecanoyl-ACP + NAD+  (cytoplasm)
   Genes: g.2182.peg.696
   MetaNetX MNXR27710

67. 4-methyl-pentanoyl-ACPmalonyl-[acyl-carrier-protein] C-acyltransferase (decarboxylating), EC 2.3.1.41
   4-methyl-pentanoyl-ACP + H+ + Malonyl-[acyl-carrier protein] => 6-methyl-3-oxo-heptanoyl-ACP + acyl carrier protein + CO2  (cytoplasm)
   Genes: g.2182.peg.979 and g.2182.peg.1567
   MetaNetX MNXR47569

68. 6-methyl-3-oxo-heptanoyl-ACPNADP+ oxidoreductase, EC 1.1.1.100
   6-methyl-3-oxo-heptanoyl-ACP + H+ + NADPH <=> 6-methyl-3-hydroxy-heptanoyl-ACP + NADP+  (cytoplasm)
   Genes: g.2182.peg.1398
   MetaNetX MNXR27688

69. 3-oxoacyl-[acyl-carrier-protein] synthase (n-C6:0), EC 2.3.1.41
   Butyryl-ACP (n-C4:0ACP) + H+ + Malonyl-[acyl-carrier protein] => 3-Oxohexanoyl-[acyl-carrier protein] + acyl carrier protein + CO2  (cytoplasm)
   Genes: (g.2182.peg.1567 and g.2182.peg.979) or g.2182.peg.801
   MetaNetX MNXR81385

70. 3-oxoacyl-[acyl-carrier-protein] reductase (n-C6:0), EC 1.1.1.100
   3-Oxohexanoyl-[acyl-carrier protein] + H+ + NADPH <=> (R)-3-Hydroxyhexanoyl-[acyl-carrier protein] + NADP+  (cytoplasm)
   Genes: g.2182.peg.1398
   MetaNetX MNXR68190

71. 6-methyl-heptanoyl-ACPmalonyl-[acyl-carrier-protein] C-acyltransferase (decarboxylating), EC 2.3.1.41
   6-methyl-heptanoyl-ACP + H+ + Malonyl-[acyl-carrier protein] => 8-methyl-3-oxo-nonanoyl-ACP + acyl carrier protein + CO2  (cytoplasm)
   Genes: g.2182.peg.979 and g.2182.peg.1567
   MetaNetX MNXR47570

72. 8-methyl-3-oxo-nonanoyl-ACPNADP+ oxidoreductase, EC 1.1.1.100
   8-methyl-3-oxo-nonanoyl-ACP + H+ + NADPH <=> 8-methyl-3-hydroxy-nonanoyl-ACP + NADP+  (cytoplasm)
   Genes: g.2182.peg.1398
   MetaNetX MNXR27692

73. 3-oxoacyl-[acyl-carrier-protein] synthase (n-C8:0), EC 2.3.1.41
   H+ + Hexanoyl-ACP (n-C6:0ACP) + Malonyl-[acyl-carrier protein] => 3-Oxooctanoyl-[acyl-carrier protein] + acyl carrier protein + CO2  (cytoplasm)
   Genes: (g.2182.peg.979 and g.2182.peg.1567) or g.2182.peg.801
   MetaNetX MNXR81386

74. 3-oxoacyl-[acyl-carrier-protein] reductase (n-C8:0), EC 1.1.1.100
   3-Oxooctanoyl-[acyl-carrier protein] + H+ + NADPH <=> (R)-3-Hydroxyoctanoyl-[acyl-carrier protein] + NADP+  (cytoplasm)
   Genes: g.2182.peg.1398
   MetaNetX MNXR68191

75. 8-methyl-nonanoyl-ACPmalonyl-[acyl-carrier-protein] C-acyltransferase (decarboxylating), EC 2.3.1.41
   8-methyl-nonanoyl-ACP + H+ + Malonyl-[acyl-carrier protein] => 10-methyl-3-oxo-undecanoyl-ACP + acyl carrier protein + CO2  (cytoplasm)
   Genes: g.2182.peg.979 and g.2182.peg.1567
   MetaNetX MNXR47571

76. 10-methyl-3-oxo-undecanoyl-ACPNADP+ oxidoreductase, EC 1.1.1.100
   10-methyl-3-oxo-undecanoyl-ACP + H+ + NADPH <=> 10-methyl-3-hydroxy-undecanoyl-ACP + NADP+  (cytoplasm)
   Genes: g.2182.peg.1398
   MetaNetX MNXR27696

77. beta-ketoacyl-ACP synthase, EC 2.3.1.41
   Acetyl-ACP + H+ + Malonyl-[acyl-carrier protein] => acyl carrier protein + Acetoacetyl-ACP + CO2  (cytoplasm)
   Genes: (g.2182.peg.1567 and g.2182.peg.979) or g.2182.peg.801
   MetaNetX MNXR83172

78. 3-oxoacyl-[acyl-carrier-protein] reductase (n-C4:0), EC 1.1.1.100
   Acetoacetyl-ACP + H+ + NADPH <=> (3R)-3-Hydroxyacyl-[acyl-carrier protein] + NADP+  (cytoplasm)
   Genes: g.2182.peg.1398
   MetaNetX MNXR74285

79. 10-methyl-trans-undec-2-enoyl-ACPNAD+ oxidoreductase (A-specific), EC 1.3.1.9
   10-methyl-trans-undec-2-enoyl-ACP + H+ + NADH => 10-methyl-undecanoyl-ACP + NAD+  (cytoplasm)
   Genes: g.2182.peg.696
   MetaNetX MNXR27722

80. enoyl-[acyl-carrier-protein] reductase (NADH) (n-C12:0), EC 1.3.1.9
   H+ + NADH + trans-Dodec-2-enoyl-[acyl-carrier protein] => Dodecanoyl-ACP (n-C12:0ACP) + NAD+  (cytoplasm)
   Genes: g.2182.peg.696
   MetaNetX MNXR68770

81. enoyl-[acyl-carrier-protein] reductase (NADH) (n-C12:1), EC 1.3.1.9
   H+ + NADH + trans-3-cis-5-dodecenoyl-[acyl-carrier protein] => cis-dodec-5-enoyl-[acyl-carrier protein] (n-C12:1) + NAD+  (cytoplasm)

82. 12-methyl-trans-tridec-2-enoyl-ACPNAD+ oxidoreductase (A-specific), EC 1.3.1.9
   12-methyl-trans-tridec-2-enoyl-ACP + H+ + NADH => 12-methyl-tridecanoyl-ACP + NAD+  (cytoplasm)
   Genes: g.2182.peg.696
   MetaNetX MNXR27723

83. enoyl-[acyl-carrier-protein] reductase (NADH) (n-C14:0), EC 1.3.1.9
   H+ + NADH + trans-Tetradec-2-enoyl-[acyl-carrier protein] => Myristoyl-ACP (n-C14:0ACP) + NAD+  (cytoplasm)
   Genes: g.2182.peg.696
   MetaNetX MNXR68773

84. 14-methyl-trans-pentadec-2-enoyl-ACPNAD+ oxidoreductase (A-specific), EC 1.3.1.9
   14-methyl-trans-pentadec-2-enoyl-ACP + H+ + NADH => 14-methyl-pentadecanoyl-ACP + NAD+  (cytoplasm)
   Genes: g.2182.peg.696
   MetaNetX MNXR27724

85. enoyl-[acyl-carrier-protein] reductase (NADH) (n-C16:0), EC 1.3.1.9
   H+ + NADH + trans-Hexadec-2-enoyl-[acyl-carrier protein] => NAD+ + Palmitoyl-ACP (n-C16:0ACP)  (cytoplasm)
   Genes: g.2182.peg.696
   MetaNetX MNXR74372

86. enoyl-[acyl-carrier-protein] reductase (NADH) (n-C18:0), EC 1.3.1.9
   H+ + NADH + trans-octadec-2-enoyl-[acyl-carrier protein] => NAD+ + Octadecanoyl-ACP (n-C18:0ACP)  (cytoplasm)
   Genes: g.2182.peg.696
   MetaNetX MNXR27738

87. enoyl-[acyl-carrier-protein] reductase (NADH) (n-C4:0), EC 1.3.1.9
   But-2-enoyl-[acyl-carrier protein] + H+ + NADH => Butyryl-ACP (n-C4:0ACP) + NAD+  (cytoplasm)
   Genes: g.2182.peg.696

88. 4-methyl-trans-pent-2-enoyl-ACPNAD+ oxidoreductase (A-specific), EC 1.3.1.9
   4-methyl-trans-pent-2-enoyl-ACP + H+ + NADH => 4-methyl-pentanoyl-ACP + NAD+  (cytoplasm)
   Genes: g.2182.peg.696
   MetaNetX MNXR27719

89. enoyl-[acyl-carrier-protein] reductase (NADH) (n-C6:0), EC 1.3.1.9
   H+ + NADH + trans-Hex-2-enoyl-[acyl-carrier protein] => Hexanoyl-ACP (n-C6:0ACP) + NAD+  (cytoplasm)
   Genes: g.2182.peg.696
   MetaNetX MNXR68780

90. 6-methyl-trans-hept-2-enoyl-ACPNAD+ oxidoreductase (A-specific), EC 1.3.1.9
   6-methyl-trans-hept-2-enoyl-ACP + H+ + NADH => 6-methyl-heptanoyl-ACP + NAD+  (cytoplasm)
   Genes: g.2182.peg.696
   MetaNetX MNXR27720

91. enoyl-[acyl-carrier-protein] reductase (NADH) (n-C8:0), EC 1.3.1.9
   H+ + NADH + trans-Oct-2-enoyl-[acyl-carrier protein] => NAD+ + Octanoyl-ACP (n-C8:0ACP)  (cytoplasm)
   Genes: g.2182.peg.696
   MetaNetX MNXR68782

92. 8-methyl-trans-non-2-enoyl-ACPNAD+ oxidoreductase (A-specific), EC 1.3.1.9
   8-methyl-trans-non-2-enoyl-ACP + H+ + NADH => 8-methyl-nonanoyl-ACP + NAD+  (cytoplasm)
   Genes: g.2182.peg.696
   MetaNetX MNXR27721

93. fatty-acid--CoA ligase (tetradecanoate)
   ATP + CoA + tetradecanoate (n-C14:0) <=> AMP + Diphosphate + Tetradecanoyl-CoA (n-C14:0CoA)  (cytoplasm)
   Genes: g.2182.peg.2274 or g.2182.peg.1271
   MetaNetX MNXR99145

94. C160 Fatty Acid Activation, EC 6.2.1.3
   ATP + CoA + Hexadecanoate (n-C16:0) => AMP + Palmitoyl-CoA (n-C16:0CoA) + Diphosphate  (cytoplasm)
   Genes: g.2182.peg.2274 or g.2182.peg.1271

95. Fatty-Acid- Coenzyme A Ligase (Hexadecenoate)
   ATP + CoA + Hexadecenoate (n-C16:1) <=> AMP + Hexadecenoyl-CoA (n-C16:1CoA) + Diphosphate  (cytoplasm)
   Genes: g.2182.peg.1271 or g.2182.peg.2274
   MetaNetX MNXR99156

96. C180 Fatty Acid Activation, EC 6.2.1.3
   ATP + CoA + octadecanoate (n-C18:0) => AMP + Diphosphate + Stearoyl-CoA (n-C18:0CoA)  (cytoplasm)
   Genes: g.2182.peg.2274 or g.2182.peg.1271

97. C181 Fatty Acid Activation, EC 6.2.1.3
   ATP + CoA + octadecenoate (n-C18:1) => AMP + Octadecenoyl-CoA (n-C18:1CoA) + Diphosphate  (cytoplasm)
   Genes: g.2182.peg.2274 or g.2182.peg.1271

98. fatty-acid--CoA ligase (ANTEISO15), EC 6.2.1.3
   ATP + CoA + Fatty acid (Anteiso-C15:0) <=> fa4coa,Anteiso-C15:0 CoA Anteisopentadecanoyl-CoA + AMP + Diphosphate  (cytoplasm)
   Genes: g.2182.peg.1271 or g.2182.peg.2274
   MetaNetX MNXR27602

99. fatty-acid--CoA ligase (ANTEISO17), EC 6.2.1.3
   ATP + CoA + Fatty acid (Anteiso-C17:0) <=> fa12coa,Anteiso-C17:0 CoA Anteisoheptadecanoyl-CoA + AMP + Diphosphate  (cytoplasm)
   Genes: g.2182.peg.1271 or g.2182.peg.2274
   MetaNetX MNXR27605

100. fatty-acid--CoA ligase (ISO14), EC 6.2.1.3
   ATP + CoA + Fatty acid (Iso-C14:0) <=> AMP + fa1coa,Iso-C14:0 CoA Isotetradecanoyl-CoA + Diphosphate  (cytoplasm)
   Genes: g.2182.peg.2274 or g.2182.peg.1271
   MetaNetX MNXR27601

101. fatty-acid--CoA ligase (ISO15), EC 6.2.1.3
   ATP + CoA + Fatty acid (Iso-C15:0) <=> AMP + fa3coa,Iso-C15:0 CoA Isopentadecanoyl-CoA + Diphosphate  (cytoplasm)
   Genes: g.2182.peg.1271 or g.2182.peg.2274
   MetaNetX MNXR27603

102. fatty-acid--CoA ligase (ISO16), EC 6.2.1.3
   ATP + CoA + Fatty acid (iso-C16:0) <=> AMP + fa6coa,Iso-C16:0 CoA Isohexadecanoyl-CoA + Diphosphate  (cytoplasm)
   Genes: g.2182.peg.1271 or g.2182.peg.2274
   MetaNetX MNXR27604

103. fatty-acid--CoA ligase (ISO17), EC 6.2.1.3
   ATP + CoA + Fatty acid (Iso-C17:0) <=> AMP + fa11coa, Iso-C17:0 CoA Isoheptadecanoyl-CoA + Diphosphate  (cytoplasm)
   Genes: g.2182.peg.2274 or g.2182.peg.1271
   MetaNetX MNXR27606